Organism: Leptospira koniambonensis. Proteins placed by automatic annotation (unreviewed entries).

Member: 3-deoxy-8-phosphooctulonate synthase (EC 2.5.1.55). Genes: kdsA (EHQ52_00420, A0A4V3JNR0)
  D-arabinose 5-phosphate + phosphoenolpyruvate + H2O = 3-deoxy-alpha-D-manno-2-octulosonate-8-phosphate + phosphate [RHEA:14053]

Pathway: lipopolysaccharide biosynthesis (bacterial outer membrane biogenesis) in Leptospira koniambonensis.
